Oleic Acid Oxidation (SMP0465154)

Organism: Oxalobacter formigenes OXCC13
Category: Metabolite Pathway / Metabolic
Propagated by homology from SMP0002039

Description:
The process of oleic acid B-oxidation starts with a 2-trans,5-cis-tetradecadienoyl-CoA that can be either be processed by an enoyl-CoA hydratase by interacting with a water molecules resulting in a 3-hydroxy-5-cis-tetradecenoyl-CoA, which can be oxidized in the fatty acid beta-oxidation. On the other hand 2-trans,5-cis-tetradecadienoyl-CoA can become a 3-trans,5-cis-tetradecadienoyl-CoA through a isomerase. This results interact with a water molecule through a acyl-CoA thioesterase resulting in a hydrogen ion, a coenzyme A and a 3,5-tetradecadienoate

Genes in the diagram:
OFBG_00162, ybgC

Compounds and other labels in the diagram:
2-trans,5-cis-tetradecadienoyl-CoA; 3,5-tetradecadienoate; 3,5-Tetradecadienoyl-CoA; 3-hydroxy-5-cis-tetradecenoyl-CoA; Coenzyme A; Fatty acid; Hydrogen Ion; Protein; Water